L-methionine biosynthesis via de novo pathway in Alicycliphilus denitrificans K601

Class: Amino-acid biosynthesis. Proteins placed by automatic annotation (unreviewed entries).

Sub-pathway: L-homoserine from L-aspartate
Step 1 of 3: aspartate kinase (EC 2.7.2.4). Genes: Alide2_2314 (F4GBA6)
  L-aspartate + ATP = 4-phospho-L-aspartate + ADP [RHEA:23776]
Step 2 of 3: aspartate-semialdehyde dehydrogenase (EC 1.2.1.11). Genes: asd (Alide2_1304, F4GD25)
  L-aspartate 4-semialdehyde + phosphate + NADP(+) = 4-phospho-L-aspartate + NADPH + H(+) [RHEA:24284]

Sub-pathway: O-succinyl-L-homoserine from L-homoserine
Step 1 of 1: homoserine O-succinyltransferase (EC 2.3.1.46). Genes: metXS (Alide2_4718, F4GCL0)
  L-homoserine + succinyl-CoA = O-succinyl-L-homoserine + CoA [RHEA:22008]

Sub-pathway: L-homocysteine from O-succinyl-L-homoserine
Step 1 of 1. Genes: metZ (Alide2_3412, F4GAM9)
  O-succinyl-L-homoserine + hydrogen sulfide = L-homocysteine + succinate [RHEA:27826]

Sub-pathway: L-methionine from L-homocysteine (MetE route)
Step 1 of 1: 5-methyltetrahydropteroyltriglutamate--homocysteine S-methyltransferase (EC 2.1.1.14). Genes: metE (Alide2_2094, F4G8V8)
  5-methyltetrahydropteroyltri-L-glutamate + L-homocysteine = tetrahydropteroyltri-L-glutamate + L-methionine [RHEA:21196]

Sub-pathway: L-methionine from L-homocysteine (MetH route)
Step 1 of 1: methionine synthase (EC 2.1.1.13). Genes: Alide2_0193 (F4GDP8)
  (6S)-5-methyl-5,6,7,8-tetrahydrofolate + L-homocysteine = (6S)-5,6,7,8-tetrahydrofolate + L-methionine [RHEA:11172]

Not placed at a step:
Other members. Genes: Alide2_0020 (F4GBW6), Alide2_1175 (F4GC05)
